Rhodococcus sp. PD04

Carbohydrate-active enzymes of this genome, by CAZy family (locus or protein name [GenBank protein]).
Taxonomy ID: 3109594
Lineage: cellular organisms; Bacteria; Bacillati; Actinomycetota; Actinomycetes; Mycobacteriales; Nocardiaceae; Rhodococcus; unclassified Rhodococcus (in: high G+C Gram-positive bacteria)
Glycoside Hydrolases (GH) in 43 proteins; GlycosylTransferases (GT) in 55 proteins; Polysaccharide Lyases (PL) in 1 proteins; Carbohydrate Esterases (CE) in 5 proteins; Carbohydrate-Binding Modules (CBM) in 4 proteins

GH2 (1): U9J23_22735 [WSE22434.1]
GH3 (2): U9J23_07310 [WSE24093.1]; U9J23_20520 [WSE22020.1]
GH5 (1): U9J23_25800 (fragment) [WSE25518.1]
GH13 (5): U9J23_04155 (TreS) [WSE23510.1]; U9J23_09030 [WSE24404.1]; U9J23_14285 (TreY) [WSE20885.1]; U9J23_14320 (TreZ) [WSE20892.1]; U9J23_08570 [WSE24325.1]
GH15 (4): U9J23_04705 [WSE23611.1]; U9J23_02615 (OtsB) [WSE23219.1]; U9J23_04790 [WSE23627.1]; U9J23_15220 [WSE21053.1]
GH19 (1): U9J23_12005 [WSE24940.1]
GH23 (2): U9J23_26995 [WSE25865.1]; U9J23_26470 [WSE25637.1]
GH26 (1): U9J23_15705 [WSE25165.1]
GH39 (2): U9J23_20255 [WSE21970.1]; U9J23_20265 [WSE21972.1]
GH43 (1): U9J23_05985 [WSE23846.1]
GH57 (1): U9J23_15585 [WSE25161.1]
GH63 (1): U9J23_24190 [WSE22706.1]
GH65 (1): U9J23_12675 [WSE20586.1]
GH76 (1): U9J23_19305 [WSE21799.1]
GH77 (1): U9J23_08100 (MalQ) [WSE24242.1]
GH88 (1): U9J23_25640 [WSE25487.1]
GH140 (1): U9J23_21475 [WSE22194.1]
GH178 (1): U9J23_03905 [WSE23461.1]
GH183 (1): U9J23_01955 [WSE23107.1]
GHnc (11): U9J23_05365 [WSE23732.1]; U9J23_20335 [WSE21985.1]; U9J23_18140 [WSE21584.1]; U9J23_06475 [WSE23939.1]; U9J23_05735 [WSE23799.1]; U9J23_16015 [WSE21190.1]; U9J23_06700 [WSE23980.1]; U9J23_04405 [WSE23556.1]; U9J23_11710 [WSE24887.1]; U9J23_06695 [WSE23979.1]; U9J23_05605 [WSE25035.1]
GT1 (3): U9J23_10040 [WSE25092.1]; U9J23_16800 [WSE21336.1]; U9J23_26790 [WSE25825.1]
GT2 (11): U9J23_00930 [WSE22922.1]; U9J23_13025 [WSE20651.1]; U9J23_14515 [WSE20925.1]; U9J23_01240 [WSE22980.1]; U9J23_15715 [WSE21137.1]; U9J23_01040 [WSE25279.1]; U9J23_20325 [WSE21983.1]; U9J23_16395 [WSE25176.1]; U9J23_17415 (MftF) [WSE21454.1]; U9J23_04185 [WSE23516.1]; U9J23_01190 [WSE22971.1]
GT4 (14): U9J23_03895 [WSE23459.1]; U9J23_20245 [WSE21968.1]; U9J23_00955 [WSE22927.1]; U9J23_15590 [WSE21116.1]; U9J23_20230 [WSE21965.1]; U9J23_18150 (MshA) [WSE21586.1]; U9J23_20310 [WSE25226.1]; U9J23_10550 [WSE24670.1]; U9J23_06655 (GlgA) [WSE23972.1]; U9J23_19080 [WSE21759.1]; U9J23_18400 [WSE21632.1]; U9J23_20565 [WSE22029.1]; U9J23_00950 [WSE22926.1]; U9J23_14595 [WSE20939.1]
GT20 (2): U9J23_18380 [WSE21629.1]; U9J23_03285 [WSE23348.1]
GT26 (1): U9J23_00910 [WSE22918.1]
GT28 (1): U9J23_14435 (MurG) [WSE20910.1]
GT35 (1): U9J23_08575 (GlgP) [WSE24326.1]
GT39 (1): U9J23_05300 [WSE25031.1]
GT51 (3): U9J23_24065 [WSE22682.1]; U9J23_24020 [WSE25263.1]; U9J23_02035 [WSE24996.1]
GT53 (3): U9J23_15680 [WSE21132.1]; U9J23_01105 [WSE22954.1]; U9J23_01110 [WSE22955.1]
GT81 (1): U9J23_06630 [WSE23967.1]
GT83 (1): U9J23_01195 [WSE22972.1]
GT85 (1): U9J23_01145 [WSE22962.1]
GT87 (3): U9J23_23260 [WSE22534.1]; U9J23_06495 [WSE23942.1]; U9J23_00270 [WSE22801.1]
GT89 (1): U9J23_01055 (ZomB) [WSE22945.1]
GT119 (3): U9J23_14440 (FtsW) [WSE25144.1]; U9J23_07520 [WSE24134.1]; U9J23_00190 [WSE22788.1]
GTnc (5): U9J23_19090 [WSE21761.1]; U9J23_19775 [WSE21880.1]; U9J23_12145 [WSE24968.1]; U9J23_19085 [WSE21760.1]; U9J23_19770 [WSE21879.1]
PL12 (1): U9J23_00935 [WSE22923.1]
CE1 (3): U9J23_04090 [WSE23497.1]; U9J23_01065 [WSE22947.1]; U9J23_01060 [WSE22946.1]
CE14 (2): U9J23_05750 (McA) [WSE23802.1]; U9J23_06525 (MshB) [WSE23948.1]
CBM48+GH13 (3): U9J23_15640 (GlgX) [WSE21126.1]; U9J23_08565 (GlgB) [WSE25070.1]; U9J23_14280 (GlgX) [WSE20884.1]
CBM50+CBM50+CBM50+CBM50 (1): U9J23_12625 [WSE25124.1]